Pathway: Lysosome - Agrobacterium pusense CFBP5875
KEGG pathway rpus04142
Organism: Agrobacterium pusense CFBP5875 (Prokaryotes > Bacteria > Alphaproteobacteria > Agrobacterium)
Derived from the reference map by orthology, which does not show that the pathway is active here.
Class: Cellular Processes > Transport and catabolism

Genes
* CFBP5875_18265: formylglycine-generating enzyme family protein [K13444; EC 1.8.3.7]
* CFBP5875_11400: beta-N-acetylhexosaminidase [K12373; EC 3.2.1.52]
* CFBP5875_11295: glycoside hydrolase family 2 protein [K01192; EC 3.2.1.25]
